Protoporphyrin-IX biosynthesis in Dyella solisilvae

Class: Porphyrin-containing compound metabolism. Proteins placed by automatic annotation (unreviewed entries).

Sub-pathway: 5-aminolevulinate from L-glutamyl-tRNA(Glu)
Step 1 of 2: glutamyl-tRNA reductase (EC 1.2.1.70). Genes: hemA (DVT68_16125, A0A370K559)
  (S)-4-amino-5-oxopentanoate + tRNA(Glu) + NADP(+) = L-glutamyl-tRNA(Glu) + NADPH + H(+) [RHEA:12344]
Step 2 of 2: glutamate-1-semialdehyde 2,1-aminomutase (EC 5.4.3.8). Genes: hemL (DVT68_18880, A0A370K2P7)
  (S)-4-amino-5-oxopentanoate = 5-aminolevulinate [RHEA:14265]

Sub-pathway: coproporphyrinogen-III from 5-aminolevulinate
Step 1 of 4: porphobilinogen synthase (EC 4.2.1.24). Genes: DVT68_09015 (A0A370K7N7)
  2 5-aminolevulinate = porphobilinogen + 2 H2O + H(+) [RHEA:24064]
Step 2 of 4: hydroxymethylbilane synthase (EC 2.5.1.61). Genes: hemC (DVT68_11265, A0A370K8T2)
  4 porphobilinogen + H2O = hydroxymethylbilane + 4 NH4(+) [RHEA:13185]
Step 3 of 4: uroporphyrinogen-III synthase (EC 4.2.1.75). Genes: DVT68_18140 (A0A370K3P7)
  hydroxymethylbilane = uroporphyrinogen III + H2O [RHEA:18965]
Step 4 of 4: uroporphyrinogen decarboxylase (EC 4.1.1.37). Genes: hemE (DVT68_05395, A0A370KC59)
  uroporphyrinogen III + 4 H(+) = coproporphyrinogen III + 4 CO2 [RHEA:19865]

Sub-pathway: protoporphyrinogen-IX from coproporphyrinogen-III (AdoMet route)
Step 1 of 1: coproporphyrinogen dehydrogenase (EC 1.3.98.3). Genes: hemN (DVT68_06770, A0A370KF17)
  coproporphyrinogen III + 2 S-adenosyl-L-methionine = protoporphyrinogen IX + 2 5'-deoxyadenosine + 2 L-methionine + 2 CO2 [RHEA:15425]

Sub-pathway: protoporphyrinogen-IX from coproporphyrinogen-III (O2 route)
Step 1 of 1: coproporphyrinogen oxidase (EC 1.3.3.3). Genes: hemF (DVT68_10240, A0A370K8A1)
  coproporphyrinogen III + O2 + 2 H(+) = protoporphyrinogen IX + 2 CO2 + 2 H2O [RHEA:18257]

Sub-pathway: protoporphyrin-IX from protoporphyrinogen-IX
Step 1 of 1. Genes: DVT68_04815 (A0A370KBV9)
  protoporphyrinogen IX + 3 A = protoporphyrin IX + 3 AH2 [RHEA:62000]
